Organism: Sorghum bicolor
Source: MapMan bin assignment (PLAZA 5.0)

Genes assigned to this bin (1):
- LOC8069241

MapMan bin: Photosynthesis > photophosphorylation > photosystem II > assembly > assembly factor (HCF136)
Identifier: 1.1.1.3.5
Parent bin: Photosynthesis > photophosphorylation > photosystem II > assembly
